Organism: Nocardia colli. Proteins placed by automatic annotation (unreviewed entries).

Other members. Genes: pgsA (F3087_31845, A0A5N0E9V2), F3087_11455 (A0A5N0EKW4)

Pathway: phospholipid metabolism (lipid metabolism) in Nocardia colli.
